Organism: Brevibacillus fluminis. Proteins placed by automatic annotation (unreviewed entries).

Member: UDP-glucose 4-epimerase (EC 5.1.3.2). Genes: galE (EDM56_16460, A0A3M8DIH3)
  UDP-alpha-D-glucose = UDP-alpha-D-galactose [RHEA:22168]

Pathway: galactose metabolism (carbohydrate metabolism) in Brevibacillus fluminis.
